Organism: Mus musculus (translated from human by orthology)

Regulation collected from pathway and interaction resources:
Ar (Androgen receptor) regulates transcription of [this gene product] [HTRIdb; PMID 20610535]
Stat1 induces transcription of [this gene product] [DoRothEA-A, ORegAnno, PAZAR, DoRothEA confidence A; PMID 22951020]

Target: Man1a1
Identifier: P45700
Protein name: Mannosyl-oligosaccharide 1,2-alpha-mannosidase IA